Phosphatidylinositol phosphate biosynthesis in Saccharomonospora piscinae

Class: Phospholipid metabolism. Proteins placed by automatic annotation (unreviewed entries).

Member. Genes: B1813_02435 (A0A1V9ACT9)
  a CDP-1,2-diacyl-sn-glycerol + 1D-myo-inositol 3-phosphate = a 1,2-diacyl-sn-glycero-3-phospho-(1D-myo-inositol-3-phosphate) + CMP + H(+) [RHEA:60504]
  1,2-di-(9Z-octadecenoyl)-sn-glycero-3-cytidine-5'-diphosphate + 1D-myo-inositol 3-phosphate = 1,2-di-(9Z-octadecenoyl)-sn-glycero-3-phospho-(1D-myo-inositol-3-phosphate) + CMP + H(+) [RHEA:61216]
